Sphingolipid metabolism in unclassified Clostridiales 4 (metagenomic species pangenome msp_0526)
Subsystem of Gut microbiome atlas model msp_0526, a genome-scale metabolic model of unclassified Clostridiales 4 (metagenomic species pangenome msp_0526). It holds 4 reactions.
The model file names no subsystems; reactions are grouped by the subsystem or pathway that their identifiers have in BiGG, VMH, KEGG or MetaCyc, so a group may be only a fragment of its pathway.

1. Sphingomyelin cholinephosphohydrolase (rxn01844), EC 3.1.4.12
   H2O + Sphingomyelin → Ceramide + Phosphocholine  (cytosol)

2. beta-D-Galactosyl-1,4-beta-D-glucosylceramide galactohydrolase (rxn02409), EC 3.2.1.23
   H2O + LacCer → beta D-Galactose + Glucocerebroside  (cytosol)

3. beta-D-Galactosyl-1,4-beta-D-glucosylceramide galactohydrolase (rxn11567), EC 3.2.1.23
   H2O + LacCer → Galactose + Glucocerebroside  (cytosol)

4. Digalactosylceramide galactohydrolase (rxn11587), EC 3.2.1.22
   H2O + Digalactosylceramide → Galactose + Cerebroside  (cytosol)